Organism: Ceratophyllum demersum
Source: MapMan bin assignment (PLAZA 5.0)

Genes assigned to this bin (2):
- CDE02G0912
- CDE09G0513

MapMan bin: Coenzyme metabolism > prenylquinone biosynthesis > solanesyl diphosphate synthase activities > solanesyl diphosphate synthase (SPS1/2)
Identifier: 7.8.2.1
Parent bin: Coenzyme metabolism > prenylquinone biosynthesis > solanesyl diphosphate synthase activities
